Organism: Zea mays
Source: MapMan bin assignment (MapMan store resource 537)

Genes assigned to this bin (2):
- LOC100284340 (uncharacterized LOC100284340)
- LOC100191192 (uncharacterized LOC100191192)

MapMan bin: Lipid metabolism > fatty acid metabolism > plastidial fatty acid synthase (ptFAS) system > termination of fatty acid chains > oleoyl-ACP thioesterase (FATA)
Identifier: 5.1.4.7.1
Parent bin: Lipid metabolism > fatty acid metabolism > plastidial fatty acid synthase (ptFAS) system > termination of fatty acid chains
